Nucleotide Salvage Pathway in Thermicanus aegyptius DSM 12793
Subsystem of EMBL GEMs Thermicanus aegyptius DSM 12793, a genome-scale metabolic model of Thermicanus aegyptius DSM 12793. It holds 78 reactions and 42 genes.
The model file names no subsystems; reactions are grouped by the subsystem or pathway that their identifiers have in BiGG, VMH, KEGG or MetaCyc, so a group may be only a fragment of its pathway.

1. Adenylate kinase, EC 2.7.4.3
   AMP + ATP <-> 2 ADP  (cytosol)
   Genes: WP_028988530.1

2. Adenylate cyclase, EC 4.6.1.1
   ATP -> CAMP + Diphosphate  (cytosol)
   Genes: WP_028988295.1

3. 3',5'-cyclic-nucleotide phosphodiesterase, EC 3.1.4.53
   CAMP + H2O -> AMP + H+  (cytosol)
   Genes: WP_028987427.1 or WP_052329712.1

4. ATP amine hydrolysis (spontaneous), EC 3.5.4.18
   ATP + H+ + H2O -> ITP + Ammonium  (cytosol)
   Genes: none (spontaneous)

5. Nucleoside-triphosphatase (ITP), EC 3.6.1.5
   H2O + ITP -> H+ + IDP + Phosphate  (cytosol)
   Genes: WP_028986949.1

6. Nucleoside triphosphate pyrophosphorylase (itp), EC 3.6.1.8
   H2O + ITP -> H+ + IMP + Diphosphate  (cytosol)
   Genes: WP_052330170.1

7. Cytosine deaminase, EC 3.5.4.1
   Cytosine + H+ + H2O -> Ammonium + Uracil  (cytosol)
   Genes: WP_005583886.1 or WP_039944239.1

8. Deoxyuridine phosphorylase, EC 2.4.2.4
   Deoxyuridine + Phosphate <-> 2-Deoxy-D-ribose 1-phosphate + Uracil  (cytosol)
   Genes: WP_028987304.1

9. Purine-nucleoside phosphorylase (Deoxyadenosine), EC 2.4.2.1
   Deoxyadenosine + Phosphate <-> 2-Deoxy-D-ribose 1-phosphate + Adenine  (cytosol)
   Genes: WP_028988398.1

10. Purine-nucleoside phosphorylase (Deoxyguanosine), EC 2.4.2.4
   Deoxyguanosine + Phosphate <-> 2-Deoxy-D-ribose 1-phosphate + Guanine  (cytosol)
   Genes: WP_028988398.1

11. Purine-nucleoside phosphorylase (Deoxyinosine), EC 2.4.2.4
   Deoxyinosine + Phosphate <-> 2-Deoxy-D-ribose 1-phosphate + Hypoxanthine  (cytosol)
   Genes: WP_028988398.1

12. Thymidine phosphorylase, EC 2.4.2.4
   Phosphate + Thymidine <-> 2-Deoxy-D-ribose 1-phosphate + Thymine  (cytosol)
   Genes: WP_028987304.1

13. Hypoxanthine phosphoribosyltransferase (Hypoxanthine), EC 2.4.2.8
   Hypoxanthine + 5-Phospho-alpha-D-ribose 1-diphosphate -> IMP + Diphosphate  (cytosol)
   Genes: WP_039944573.1

14. Purine-nucleoside phosphorylase (Inosine), EC 2.4.2.15
   Inosine + Phosphate <-> Hypoxanthine + Alpha-D-Ribose 1-phosphate  (cytosol)
   Genes: WP_028988398.1

15. Purine-nucleoside phosphorylase (Adenosine), EC 2.4.2.1
   Adenosine + Phosphate <-> Adenine + Alpha-D-Ribose 1-phosphate  (cytosol)
   Genes: WP_028988398.1

16. Adenine deaminase, EC 3.5.4.2
   Adenine + H+ + H2O -> Hypoxanthine + Ammonium  (cytosol)
   Genes: WP_084213399.1

17. Adenine phosphoribosyltransferase, EC 2.4.2.8
   Adenine + 5-Phospho-alpha-D-ribose 1-diphosphate -> AMP + Diphosphate  (cytosol)
   Genes: WP_028987118.1

18. Purine-nucleoside phosphorylase (Guanosine), EC 2.4.2.15
   Guanosine + Phosphate <-> Guanine + Alpha-D-Ribose 1-phosphate  (cytosol)
   Genes: WP_028988398.1

19. Guanine phosphoribosyltransferase, EC 2.4.2.8
   Guanine + 5-Phospho-alpha-D-ribose 1-diphosphate -> GMP + Diphosphate  (cytosol)
   Genes: WP_028987118.1 or WP_039944573.1

20. Guanylate kinase (GMP:ATP), EC 2.7.4.8
   ATP + GMP <-> ADP + GDP  (cytosol)
   Genes: WP_028986941.1

21. 5'-nucleotidase (GMP), EC 3.1.3.5
   GMP + H2O -> Guanosine + Phosphate  (cytosol)
   Genes: WP_028986936.1

22. Purine-nucleoside phosphorylase (Xanthosine), EC 2.4.2.1
   Phosphate + Xanthosine <-> Alpha-D-Ribose 1-phosphate + Xanthine  (cytosol)
   Genes: WP_028988398.1

23. Pyrimidine-nucleoside phosphorylase (uracil), EC 2.4.2.3
   Phosphate + Uridine <-> Alpha-D-Ribose 1-phosphate + Uracil  (cytosol)
   Genes: WP_028987304.1 or WP_084213483.1

24. Uracil phosphoribosyltransferase, EC 2.4.2.9
   5-Phospho-alpha-D-ribose 1-diphosphate + Uracil -> Diphosphate + UMP  (cytosol)
   Genes: WP_005584908.1 or WP_028986926.1

25. 5'-nucleotidase (UMP), EC 3.1.3.5
   H2O + UMP -> Phosphate + Uridine  (cytosol)
   Genes: WP_028986936.1 or WP_028987947.1

26. UMP kinase, EC 2.7.4.4
   ATP + UMP <-> ADP + UDP  (cytosol)
   Genes: WP_028986591.1 or WP_028986644.1

27. Xanthine phosphoribosyltransferase, EC 2.4.2.8
   5-Phospho-alpha-D-ribose 1-diphosphate + Xanthine -> Diphosphate + Xanthosine 5'-phosphate  (cytosol)
   Genes: WP_005588561.1

28. 5'-nucleotidase (XMP), EC 3.1.3.5
   H2O + Xanthosine 5'-phosphate -> Phosphate + Xanthosine  (cytosol)
   Genes: WP_028986936.1

29. Cytidylate kinase (CMP), EC 2.7.4.25
   ATP + CMP <-> ADP + CDP  (cytosol)
   Genes: WP_028986644.1

30. Nucleoside-diphosphate kinase (ATP:CDP), EC 2.7.4.6
   ATP + CDP <-> ADP + CTP  (cytosol)
   Genes: WP_005588869.1

31. Nucleoside-triphosphatase (CTP), EC 3.6.1.5
   CTP + H2O -> CDP + H+ + Phosphate  (cytosol)
   Genes: WP_028986949.1

32. Ribonucleoside-diphosphate reductase (CDP), EC 1.17.4.1
   CDP + Reduced thioredoxin -> DCDP + H2O + Oxidized thioredoxin  (cytosol)
   Genes: WP_005589203.1 or WP_039944892.1 or WP_051430743.1

33. Cytidylate kinase (dCMP), EC 2.7.4.25
   ATP + DCMP <-> ADP + DCDP  (cytosol)
   Genes: WP_028986644.1

34. Nucleoside-diphosphate kinase (ATP:dCDP), EC 2.7.4.6
   ATP + DCDP <-> ADP + DCTP  (cytosol)
   Genes: WP_005588869.1

35. Nucleoside triphosphate pyrophosphorylase (dctp), EC 3.6.1.65
   DCTP + H2O -> DCMP + H+ + Diphosphate  (cytosol)
   Genes: WP_005586529.1 or WP_028988151.1 or WP_052330170.1

36. 5'-nucleotidase (dCMP), EC 3.1.3.89
   DCMP + H2O -> Deoxycytidine + Phosphate  (cytosol)
   Genes: WP_028986936.1

37. Deoxycytidine deaminase, EC 3.5.4.5
   Deoxycytidine + H+ + H2O -> Deoxyuridine + Ammonium  (cytosol)
   Genes: WP_028987226.1

38. Deoxyuridine kinase (ATP:Deoxyuridine), EC 2.7.1.21
   ATP + Deoxyuridine -> ADP + DUMP + H+  (cytosol)
   Genes: WP_052329764.1

39. 5'-nucleotidase (dUMP), EC 3.1.3.89
   DUMP + H2O -> Deoxyuridine + Phosphate  (cytosol)
   Genes: WP_028986936.1 or WP_028987947.1

40. Uridylate kinase (dUMP), EC 2.7.4.9
   ATP + DUMP <-> ADP + DUDP  (cytosol)
   Genes: WP_005584178.1 or WP_028986591.1 or WP_028986644.1

41. Nucleoside-diphosphate kinase (ATP:dUDP), EC 2.7.4.6
   ATP + DUDP <-> ADP + DUTP  (cytosol)
   Genes: WP_005588869.1

42. DUTP diphosphatase, EC 3.6.1.23
   DUTP + H2O -> DUMP + H+ + Diphosphate  (cytosol)
   Genes: WP_005586529.1 or WP_005588448.1

43. Nucleoside triphosphate pyrophosphorylase (ctp), EC 3.6.1.8
   CTP + H2O -> CMP + H+ + Diphosphate  (cytosol)
   Genes: WP_028988151.1 or WP_052330170.1

44. Diguanylate cyclase
   2 GTP -> 2 Diphosphate + Cyclic diguanosine monophosphate  (cytosol)
   Genes: WP_028986851.1 or WP_028986899.1 or WP_028987890.1 or WP_039944303.1 or WP_052330139.1 or WP_084213527.1

45. GTP amine hydrolysis (spontaneous)
   GTP + H+ + H2O -> Ammonium + XTP  (cytosol)
   Genes: none (spontaneous)

46. Nucleoside triphosphate pyrophosphorylase (xtp), EC 3.6.1.66
   H2O + XTP -> H+ + Diphosphate + Xanthosine 5'-phosphate  (cytosol)
   Genes: WP_028987770.1

47. Linear diguanylate phosphodiesterase
   H2O + 5-Phosphoguanylyl(3->5)guanosine -> 2 GMP + H+  (cytosol)

48. Nucleoside-diphosphate kinase (ATP:GDP), EC 2.7.4.6
   ATP + GDP <-> ADP + GTP  (cytosol)
   Genes: WP_005588869.1

49. Nucleoside-diphosphate kinase (ATP:UDP), EC 2.7.4.6
   ATP + UDP <-> ADP + UTP  (cytosol)
   Genes: WP_005588869.1

50. Nucleoside triphosphate pyrophosphorylase (utp), EC 3.6.1.8
   H2O + UTP -> H+ + Diphosphate + UMP  (cytosol)
   Genes: WP_052330170.1

51. Nicotinate-nucleotide adenylyltransferase, EC 2.7.7.18
   ATP + H+ + Nicotinate D-ribonucleotide <-> Deamino-NAD+ + Diphosphate  (cytosol)
   Genes: WP_028987154.1

52. 5'-nucleotidase (CMP), EC 3.1.3.91
   CMP + H2O -> Cytidine + Phosphate  (cytosol)
   Genes: WP_028986936.1

53. Cytidine deaminase, EC 3.5.4.5
   Cytidine + H+ + H2O -> Ammonium + Uridine  (cytosol)
   Genes: WP_028987226.1

54. 5'-nucleotidase (dTMP), EC 3.1.3.89
   DTMP + H2O -> Phosphate + Thymidine  (periplasm)

55. 5'-nucleotidase (AMP), EC 3.1.3.5
   AMP + H2O -> Adenosine + Phosphate  (cytosol)
   Genes: WP_028986936.1

56. Adenosine kinase, EC 2.7.1.74
   Adenosine + ATP -> ADP + AMP + H+  (cytosol)
   Genes: WP_028987263.1

57. Nucleoside-triphosphatase (GTP), EC 3.6.5.6
   GTP + H2O -> GDP + H+ + Phosphate  (cytosol)
   Genes: WP_028986949.1

58. Nucleoside triphosphate pyrophosphorylase (gtp), EC 3.6.1.8
   GTP + H2O -> GMP + H+ + Diphosphate  (cytosol)
   Genes: WP_005586529.1 or WP_052330170.1

59. Nucleoside triphosphate pyrophosphorylase (atp), EC 3.6.1.8
   ATP + H2O -> AMP + H+ + Diphosphate  (cytosol)
   Genes: WP_052330170.1

60. Ribonucleoside-diphosphate reductase (ADP), EC 1.17.4.1
   ADP + Reduced thioredoxin -> DADP + H2O + Oxidized thioredoxin  (cytosol)
   Genes: WP_005589203.1 or WP_039944892.1 or WP_051430743.1

61. Deoxyadenylate kinase, EC 2.7.4.3
   ATP + DAMP <-> ADP + DADP  (cytosol)
   Genes: WP_028988530.1 or WP_052329757.1

62. Nucleoside-diphosphate kinase (ATP:dADP), EC 2.7.4.6
   ATP + DADP <-> ADP + DATP  (cytosol)
   Genes: WP_005588869.1

63. DATP amine hydrolysis (spontaneous)
   DATP + H+ + H2O -> DITP + Ammonium  (cytosol)
   Genes: none (spontaneous)

64. Nucleoside triphosphate pyrophosphorylase (ditp), EC 3.6.1.66
   DITP + H2O -> DIMP + H+ + Diphosphate  (cytosol)
   Genes: WP_028987770.1 or WP_052330170.1

65. 5'-nucleotidase (dIMP)
   DIMP + H2O -> Deoxyinosine + Phosphate  (cytosol)

66. Nucleoside triphosphate pyrophosphorylase (datp), EC 3.6.1.19
   DATP + H2O -> DAMP + H+ + Diphosphate  (cytosol)
   Genes: WP_052330170.1

67. 5'-nucleotidase (dAMP), EC 3.1.3.89
   DAMP + H2O -> Deoxyadenosine + Phosphate  (cytosol)
   Genes: WP_028986936.1

68. Ribonucleoside-diphosphate reductase (GDP), EC 1.17.4.1
   GDP + Reduced thioredoxin -> DGDP + H2O + Oxidized thioredoxin  (cytosol)
   Genes: WP_005589203.1 or WP_039944892.1 or WP_051430743.1

69. Deoxyguanylate kinase (dGMP:ATP), EC 2.7.4.8
   ATP + DGMP <-> ADP + DGDP  (cytosol)
   Genes: WP_028986941.1

70. Nucleoside-diphosphate kinase (ATP:dGDP), EC 2.7.4.6
   ATP + DGDP <-> ADP + DGTP  (cytosol)
   Genes: WP_005588869.1

71. Nucleoside triphosphate pyrophosphorylase (dgtp), EC 3.6.1.19
   DGTP + H2O -> DGMP + H+ + Diphosphate  (cytosol)
   Genes: WP_005586529.1 or WP_052330170.1

72. 5'-nucleotidase (dGMP), EC 3.1.3.89
   DGMP + H2O -> Deoxyguanosine + Phosphate  (cytosol)
   Genes: WP_028986936.1

73. Ribonucleoside-diphosphate reductase (UDP), EC 1.17.4.1
   Reduced thioredoxin + UDP -> DUDP + H2O + Oxidized thioredoxin  (cytosol)
   Genes: WP_005589203.1 or WP_039944892.1 or WP_051430743.1

74. DTMP kinase, EC 2.7.4.9
   ATP + DTMP <-> ADP + DTDP  (cytosol)
   Genes: WP_005584178.1

75. Nucleoside-diphosphate kinase (ATP:dTDP), EC 2.7.4.6
   ATP + DTDP <-> ADP + DTTP  (cytosol)
   Genes: WP_005588869.1

76. Nucleoside triphosphate pyrophosphorylase (dttp), EC 3.6.1.19
   DTTP + H2O -> DTMP + H+ + Diphosphate  (cytosol)
   Genes: WP_005586529.1 or WP_052330170.1

77. 5'-nucleotidase (dTMP), EC 3.1.3.89
   DTMP + H2O -> Phosphate + Thymidine  (cytosol)
   Genes: WP_028986936.1 or WP_028987947.1

78. Thymidine kinase (ATP:thymidine), EC 2.7.1.21
   ATP + Thymidine -> ADP + DTMP + H+  (cytosol)
   Genes: WP_052329764.1

Genes: WP_084213399.1, WP_028988530.1, WP_028988295.1, WP_028987263.1, WP_028987118.1, WP_005583886.1, WP_039944239.1, WP_028987226.1, WP_028986644.1, WP_052329757.1, WP_028986941.1, WP_028986851.1, WP_028986899.1, WP_028987890.1, WP_039944303.1, WP_052330139.1, WP_084213527.1, WP_005584178.1, WP_052329764.1, WP_028987304.1, WP_005586529.1, WP_005588448.1, WP_039944573.1, WP_005588869.1, WP_028987154.1, WP_028986936.1, WP_028987947.1, WP_028986949.1, WP_052330170.1, WP_028987770.1, WP_028988151.1, WP_028987427.1, WP_052329712.1, WP_028988398.1, WP_084213483.1, WP_005589203.1, WP_039944892.1, WP_051430743.1, WP_028986591.1, WP_005584908.1, WP_028986926.1, WP_005588561.1